IMP biosynthesis via salvage pathway in Mediterraneibacter torques

Class: Purine metabolism. Proteins placed by automatic annotation (unreviewed entries).

Sub-pathway: IMP from hypoxanthine
Step 1 of 1: hypoxanthine phosphoribosyltransferase (EC 2.4.2.8). Genes: hpt (RTSSTS7063_01378, A0A174ZLT8)
  IMP + diphosphate = hypoxanthine + 5-phospho-alpha-D-ribose 1-diphosphate [RHEA:17973]
  GMP + diphosphate = guanine + 5-phospho-alpha-D-ribose 1-diphosphate [RHEA:25424]
